One subsystem of 28119.4 (emmamglass/ProbioticsAndWomensHealth), a genome-scale metabolic model of Bacteroides zoogleoformans: 6 reactions and 7 genes.
The model file names no subsystems; reactions are grouped by the subsystem or pathway that their identifiers have in BiGG, VMH, KEGG or MetaCyc, so a group may be only a fragment of its pathway.
Identifiers like hpaz:K756_11830 are KEGG genes, often of other species, which seem to stand in for this genome's matching genes.

1. (5-Glutamyl)-peptide:amino-acid 5-glutamyltransferase, EC 2.3.2.2
   R-S-Glutathione + H2O ⇌ R-S-Cysteinylglycine + L-Glutamate  (cytosol)
   Genes: hpaz:K756_11830

2. Glutathione Gamma-Glutamylaminopeptidase, EC 2.3.2.2, 3.4.19.13
   H2O + GSH ⇌ L-Glutamate + Cys-Gly  (cytosol)
   Genes: hpaz:K756_11830

3. L-cysteinylglycine dipeptidase, EC 3.4.11.1, 3.4.11.2, 3.4.11.23
   Cys-Gly + H2O ⇌ Glycine + L-Cysteine  (cytosol)
   Genes: bzg:C4H11_12945 or bzg:C4H11_00640 or nit:NAL212_2064 or nco:AAW31_09975 or selt:BCS37_04265

4. Cytosol Aminopeptidase, EC 3.4.11.1, 3.4.11.2, 3.4.11.23
   R-S-Cysteinylglycine + H2O ⇌ R-S-Alanine + Glycine  (cytosol)
   Genes: bzg:C4H11_12945 or bzg:C4H11_00640 or nit:NAL212_2064 or nco:AAW31_09975 or selt:BCS37_04265

5. Glutathione:L-Amino-Acid 5-Glutamyltransferase, EC 2.3.2.2
   L-Amino acid + GSH ⇌ (5-L-Glutamyl)-L-amino acid + Cys-Gly  (cytosol)
   Genes: hpaz:K756_11830

6. GLUTATHIONE PEROXIDASE 6, EC 1.11.1.9
   H2O2 + 2 GSH → 2 H2O + Oxidized glutathione  (cytosol)
   Genes: apm:HIMB5_00006620

Genes: bzg:C4H11_12945, bzg:C4H11_00640, nit:NAL212_2064, nco:AAW31_09975, selt:BCS37_04265, hpaz:K756_11830, apm:HIMB5_00006620

Subsystem: Glutathione metabolism